Regulon: AHYPO_015621 targets (part 2 of 3)
Species: Amaranthus hypochondriacus
Database: PlantRegMap
Method: promoter scan with the factor's binding motif, no further support

Genes with the motif in their promoter, continued:
AHYPO_007757 AHYPO_007762 AHYPO_007763 AHYPO_007767 AHYPO_007776 AHYPO_007777 AHYPO_007779 AHYPO_007783 AHYPO_007784 AHYPO_007796 AHYPO_007801 AHYPO_007804 AHYPO_007806 AHYPO_007807 AHYPO_007810 AHYPO_007812 AHYPO_007818 AHYPO_007821 AHYPO_007825 AHYPO_007826 AHYPO_007827 AHYPO_007830 AHYPO_007833 AHYPO_007834 AHYPO_007835
AHYPO_007842 AHYPO_007846 AHYPO_007851 AHYPO_007853 AHYPO_007857 AHYPO_007863 AHYPO_007864 AHYPO_007872 AHYPO_007875 AHYPO_007876 AHYPO_007894 AHYPO_007895 AHYPO_007900 AHYPO_007904 AHYPO_007908 AHYPO_007913 AHYPO_007922 AHYPO_007926 AHYPO_007927 AHYPO_007940 AHYPO_007941 AHYPO_007943 AHYPO_007946 AHYPO_007961 AHYPO_007963
AHYPO_007966 AHYPO_007972 AHYPO_007981 AHYPO_007983 AHYPO_007988 AHYPO_007994 AHYPO_007995 AHYPO_008000 AHYPO_008013 AHYPO_008015 AHYPO_008018 AHYPO_008023 AHYPO_008029 AHYPO_008032 AHYPO_008034 AHYPO_008038 AHYPO_008039 AHYPO_008047 AHYPO_008065 AHYPO_008068 AHYPO_008070 AHYPO_008073 AHYPO_008077 AHYPO_008082 AHYPO_008093
AHYPO_008099 AHYPO_008100 AHYPO_008105 AHYPO_008110 AHYPO_008111 AHYPO_008115 AHYPO_008120 AHYPO_008122 AHYPO_008128 AHYPO_008133 AHYPO_008135 AHYPO_008141 AHYPO_008143 AHYPO_008149 AHYPO_008153 AHYPO_008155 AHYPO_008161 AHYPO_008166 AHYPO_008171 AHYPO_008172 AHYPO_008177 AHYPO_008179 AHYPO_008187 AHYPO_008192 AHYPO_008198
AHYPO_008205 AHYPO_008208 AHYPO_008221 AHYPO_008222 AHYPO_008224 AHYPO_008233 AHYPO_008234 AHYPO_008235 AHYPO_008238 AHYPO_008243 AHYPO_008245 AHYPO_008251 AHYPO_008254 AHYPO_008255 AHYPO_008256 AHYPO_008257 AHYPO_008258 AHYPO_008259 AHYPO_008268 AHYPO_008270 AHYPO_008275 AHYPO_008276 AHYPO_008280 AHYPO_008281 AHYPO_008285
AHYPO_008291 AHYPO_008294 AHYPO_008301 AHYPO_008311 AHYPO_008315 AHYPO_008319 AHYPO_008322 AHYPO_008324 AHYPO_008330 AHYPO_008338 AHYPO_008342 AHYPO_008359 AHYPO_008360 AHYPO_008361 AHYPO_008369 AHYPO_008372 AHYPO_008375 AHYPO_008378 AHYPO_008382 AHYPO_008389 AHYPO_008395 AHYPO_008397 AHYPO_008405 AHYPO_008410 AHYPO_008429
AHYPO_008437 AHYPO_008444 AHYPO_008451 AHYPO_008471 AHYPO_008472 AHYPO_008474 AHYPO_008475 AHYPO_008481 AHYPO_008488 AHYPO_008504 AHYPO_008505 AHYPO_008514 AHYPO_008516 AHYPO_008520 AHYPO_008527 AHYPO_008528 AHYPO_008529 AHYPO_008530 AHYPO_008536 AHYPO_008537 AHYPO_008538 AHYPO_008542 AHYPO_008544 AHYPO_008546 AHYPO_008547
AHYPO_008548 AHYPO_008550 AHYPO_008560 AHYPO_008561 AHYPO_008564 AHYPO_008565 AHYPO_008566 AHYPO_008569 AHYPO_008571 AHYPO_008573 AHYPO_008574 AHYPO_008575 AHYPO_008578 AHYPO_008579 AHYPO_008582 AHYPO_008589 AHYPO_008592 AHYPO_008597 AHYPO_008598 AHYPO_008599 AHYPO_008606 AHYPO_008609 AHYPO_008613 AHYPO_008616 AHYPO_008617
AHYPO_008618 AHYPO_008619 AHYPO_008622 AHYPO_008623 AHYPO_008628 AHYPO_008629 AHYPO_008632 AHYPO_008635 AHYPO_008638 AHYPO_008641 AHYPO_008643 AHYPO_008644 AHYPO_008654 AHYPO_008656 AHYPO_008657 AHYPO_008660 AHYPO_008662 AHYPO_008664 AHYPO_008666 AHYPO_008667 AHYPO_008671 AHYPO_008673 AHYPO_008680 AHYPO_008681 AHYPO_008684
AHYPO_008686 AHYPO_008694 AHYPO_008695 AHYPO_008699 AHYPO_008700 AHYPO_008703 AHYPO_008708 AHYPO_008709 AHYPO_008710 AHYPO_008717 AHYPO_008719 AHYPO_008728 AHYPO_008731 AHYPO_008732 AHYPO_008735 AHYPO_008738 AHYPO_008739 AHYPO_008745 AHYPO_008749 AHYPO_008751 AHYPO_008755 AHYPO_008756 AHYPO_008762 AHYPO_008771 AHYPO_008776
AHYPO_008777 AHYPO_008784 AHYPO_008786 AHYPO_008793 AHYPO_008801 AHYPO_008804 AHYPO_008814 AHYPO_008816 AHYPO_008819 AHYPO_008826 AHYPO_008829 AHYPO_008837 AHYPO_008845 AHYPO_008846 AHYPO_008858 AHYPO_008863 AHYPO_008868 AHYPO_008871 AHYPO_008877 AHYPO_008880 AHYPO_008884 AHYPO_008895 AHYPO_008896 AHYPO_008898 AHYPO_008901
AHYPO_008907 AHYPO_008911 AHYPO_008916 AHYPO_008920 AHYPO_008926 AHYPO_008933 AHYPO_008935 AHYPO_008936 AHYPO_008945 AHYPO_008948 AHYPO_008954 AHYPO_008956 AHYPO_008958 AHYPO_008967 AHYPO_008969 AHYPO_008972 AHYPO_008975 AHYPO_008977 AHYPO_008982 AHYPO_008983 AHYPO_008989 AHYPO_008992 AHYPO_008998 AHYPO_009000 AHYPO_009008
AHYPO_009009 AHYPO_009012 AHYPO_009013 AHYPO_009015 AHYPO_009018 AHYPO_009027 AHYPO_009030 AHYPO_009032 AHYPO_009033 AHYPO_009035 AHYPO_009041 AHYPO_009042 AHYPO_009059 AHYPO_009060 AHYPO_009067 AHYPO_009073 AHYPO_009079 AHYPO_009085 AHYPO_009086 AHYPO_009100 AHYPO_009115 AHYPO_009116 AHYPO_009120 AHYPO_009121 AHYPO_009122
AHYPO_009125 AHYPO_009128 AHYPO_009134 AHYPO_009140 AHYPO_009149 AHYPO_009155 AHYPO_009163 AHYPO_009172 AHYPO_009178 AHYPO_009184 AHYPO_009200 AHYPO_009203 AHYPO_009206 AHYPO_009207 AHYPO_009211 AHYPO_009218 AHYPO_009221 AHYPO_009222 AHYPO_009224 AHYPO_009225 AHYPO_009232 AHYPO_009235 AHYPO_009240 AHYPO_009250 AHYPO_009265
AHYPO_009270 AHYPO_009275 AHYPO_009279 AHYPO_009281 AHYPO_009291 AHYPO_009294 AHYPO_009295 AHYPO_009297 AHYPO_009306 AHYPO_009307 AHYPO_009310 AHYPO_009314 AHYPO_009324 AHYPO_009325 AHYPO_009329 AHYPO_009330 AHYPO_009331 AHYPO_009333 AHYPO_009341 AHYPO_009350 AHYPO_009353 AHYPO_009355 AHYPO_009359 AHYPO_009361 AHYPO_009364
AHYPO_009365 AHYPO_009370 AHYPO_009373 AHYPO_009374 AHYPO_009385 AHYPO_009391 AHYPO_009403 AHYPO_009409 AHYPO_009411 AHYPO_009414 AHYPO_009416 AHYPO_009427 AHYPO_009428 AHYPO_009430 AHYPO_009431 AHYPO_009439 AHYPO_009448 AHYPO_009450 AHYPO_009451 AHYPO_009462 AHYPO_009463 AHYPO_009464 AHYPO_009467 AHYPO_009471 AHYPO_009473
AHYPO_009477 AHYPO_009484 AHYPO_009485 AHYPO_009494 AHYPO_009503 AHYPO_009506 AHYPO_009511 AHYPO_009513 AHYPO_009515 AHYPO_009516 AHYPO_009517 AHYPO_009519 AHYPO_009520 AHYPO_009522 AHYPO_009527 AHYPO_009529 AHYPO_009535 AHYPO_009539 AHYPO_009541 AHYPO_009543 AHYPO_009545 AHYPO_009552 AHYPO_009554 AHYPO_009555 AHYPO_009556
AHYPO_009558 AHYPO_009571 AHYPO_009572 AHYPO_009583 AHYPO_009590 AHYPO_009597 AHYPO_009600 AHYPO_009601 AHYPO_009602 AHYPO_009608 AHYPO_009610 AHYPO_009618 AHYPO_009620 AHYPO_009624 AHYPO_009631 AHYPO_009636 AHYPO_009651 AHYPO_009653 AHYPO_009656 AHYPO_009672 AHYPO_009679 AHYPO_009687 AHYPO_009689 AHYPO_009699 AHYPO_009703
AHYPO_009705 AHYPO_009714 AHYPO_009717 AHYPO_009718 AHYPO_009719 AHYPO_009720 AHYPO_009721 AHYPO_009722 AHYPO_009723 AHYPO_009728 AHYPO_009731 AHYPO_009732 AHYPO_009733 AHYPO_009734 AHYPO_009745 AHYPO_009748 AHYPO_009752 AHYPO_009766 AHYPO_009772 AHYPO_009777 AHYPO_009779 AHYPO_009782 AHYPO_009785 AHYPO_009789 AHYPO_009793
AHYPO_009795 AHYPO_009802 AHYPO_009805 AHYPO_009808 AHYPO_009811 AHYPO_009814 AHYPO_009819 AHYPO_009821 AHYPO_009825 AHYPO_009827 AHYPO_009830 AHYPO_009832 AHYPO_009835 AHYPO_009839 AHYPO_009840 AHYPO_009847 AHYPO_009851 AHYPO_009852 AHYPO_009855 AHYPO_009859 AHYPO_009863 AHYPO_009871 AHYPO_009878 AHYPO_009887 AHYPO_009890
AHYPO_009895 AHYPO_009899 AHYPO_009905 AHYPO_009909 AHYPO_009912 AHYPO_009914 AHYPO_009920 AHYPO_009925 AHYPO_009926 AHYPO_009927 AHYPO_009928 AHYPO_009931 AHYPO_009939 AHYPO_009949 AHYPO_009951 AHYPO_009953 AHYPO_009955 AHYPO_009958 AHYPO_009960 AHYPO_009963 AHYPO_009968 AHYPO_009973 AHYPO_009974 AHYPO_009986 AHYPO_009988
AHYPO_009989 AHYPO_009991 AHYPO_009992 AHYPO_010002 AHYPO_010009 AHYPO_010011 AHYPO_010014 AHYPO_010017 AHYPO_010022 AHYPO_010025 AHYPO_010028 AHYPO_010032 AHYPO_010042 AHYPO_010045 AHYPO_010054 AHYPO_010067 AHYPO_010069 AHYPO_010071 AHYPO_010076 AHYPO_010085 AHYPO_010089 AHYPO_010092 AHYPO_010101 AHYPO_010112 AHYPO_010116
AHYPO_010118 AHYPO_010120 AHYPO_010122 AHYPO_010124 AHYPO_010137 AHYPO_010138 AHYPO_010145 AHYPO_010146 AHYPO_010150 AHYPO_010153 AHYPO_010156 AHYPO_010161 AHYPO_010170 AHYPO_010172 AHYPO_010174 AHYPO_010177 AHYPO_010179 AHYPO_010181 AHYPO_010182 AHYPO_010183 AHYPO_010184 AHYPO_010185 AHYPO_010188 AHYPO_010189 AHYPO_010203
AHYPO_010205 AHYPO_010218 AHYPO_010219 AHYPO_010222 AHYPO_010229 AHYPO_010232 AHYPO_010241 AHYPO_010253 AHYPO_010254 AHYPO_010256 AHYPO_010264 AHYPO_010265 AHYPO_010274 AHYPO_010279 AHYPO_010280 AHYPO_010282 AHYPO_010285 AHYPO_010288 AHYPO_010303 AHYPO_010304 AHYPO_010306 AHYPO_010314 AHYPO_010319 AHYPO_010321 AHYPO_010322
AHYPO_010327 AHYPO_010329 AHYPO_010360 AHYPO_010366 AHYPO_010369 AHYPO_010386 AHYPO_010395 AHYPO_010411 AHYPO_010412 AHYPO_010416 AHYPO_010424 AHYPO_010425 AHYPO_010426 AHYPO_010428 AHYPO_010431 AHYPO_010438 AHYPO_010440 AHYPO_010441 AHYPO_010449 AHYPO_010458 AHYPO_010459 AHYPO_010460 AHYPO_010469 AHYPO_010479 AHYPO_010480
AHYPO_010487 AHYPO_010494 AHYPO_010497 AHYPO_010500 AHYPO_010506 AHYPO_010509 AHYPO_010512 AHYPO_010513 AHYPO_010527 AHYPO_010532 AHYPO_010538 AHYPO_010539 AHYPO_010540 AHYPO_010542 AHYPO_010544 AHYPO_010546 AHYPO_010547 AHYPO_010549 AHYPO_010552 AHYPO_010553 AHYPO_010557 AHYPO_010567 AHYPO_010570 AHYPO_010587 AHYPO_010600
AHYPO_010604 AHYPO_010608 AHYPO_010613 AHYPO_010630 AHYPO_010631 AHYPO_010633 AHYPO_010650 AHYPO_010652 AHYPO_010656 AHYPO_010657 AHYPO_010658 AHYPO_010659 AHYPO_010664 AHYPO_010678 AHYPO_010679 AHYPO_010680 AHYPO_010684 AHYPO_010686 AHYPO_010689 AHYPO_010690 AHYPO_010692 AHYPO_010702 AHYPO_010703 AHYPO_010712 AHYPO_010718
AHYPO_010719 AHYPO_010723 AHYPO_010724 AHYPO_010729 AHYPO_010734 AHYPO_010735 AHYPO_010737 AHYPO_010738 AHYPO_010739 AHYPO_010741 AHYPO_010742 AHYPO_010747 AHYPO_010748 AHYPO_010751 AHYPO_010757 AHYPO_010759 AHYPO_010764 AHYPO_010768 AHYPO_010769 AHYPO_010770 AHYPO_010771 AHYPO_010774 AHYPO_010775 AHYPO_010776 AHYPO_010779
AHYPO_010784 AHYPO_010786 AHYPO_010787 AHYPO_010798 AHYPO_010801 AHYPO_010805 AHYPO_010810 AHYPO_010817 AHYPO_010818 AHYPO_010821 AHYPO_010825 AHYPO_010826 AHYPO_010835 AHYPO_010836 AHYPO_010849 AHYPO_010863 AHYPO_010867 AHYPO_010870 AHYPO_010871 AHYPO_010872 AHYPO_010882 AHYPO_010889 AHYPO_010892 AHYPO_010903 AHYPO_010904
AHYPO_010913 AHYPO_010925 AHYPO_010926 AHYPO_010929 AHYPO_010942 AHYPO_010943 AHYPO_010946 AHYPO_010951 AHYPO_010952 AHYPO_010954 AHYPO_010957 AHYPO_010961 AHYPO_010973 AHYPO_010976 AHYPO_010980 AHYPO_010985 AHYPO_010987 AHYPO_010996 AHYPO_011003 AHYPO_011004 AHYPO_011009 AHYPO_011014 AHYPO_011017 AHYPO_011022 AHYPO_011031
AHYPO_011042 AHYPO_011043 AHYPO_011045 AHYPO_011048 AHYPO_011049 AHYPO_011051 AHYPO_011059 AHYPO_011073 AHYPO_011077 AHYPO_011082 AHYPO_011083 AHYPO_011089 AHYPO_011090 AHYPO_011092 AHYPO_011093 AHYPO_011094 AHYPO_011100 AHYPO_011107 AHYPO_011110 AHYPO_011113 AHYPO_011114 AHYPO_011117 AHYPO_011118 AHYPO_011122 AHYPO_011127
AHYPO_011131 AHYPO_011136 AHYPO_011143 AHYPO_011148 AHYPO_011153 AHYPO_011155 AHYPO_011165 AHYPO_011166 AHYPO_011173 AHYPO_011176 AHYPO_011180 AHYPO_011182 AHYPO_011185 AHYPO_011189 AHYPO_011190 AHYPO_011192 AHYPO_011194 AHYPO_011204 AHYPO_011207 AHYPO_011208 AHYPO_011209 AHYPO_011210 AHYPO_011212 AHYPO_011223 AHYPO_011224
AHYPO_011226 AHYPO_011230 AHYPO_011233 AHYPO_011239 AHYPO_011245 AHYPO_011248 AHYPO_011250 AHYPO_011256 AHYPO_011257 AHYPO_011268 AHYPO_011270 AHYPO_011271 AHYPO_011277 AHYPO_011283 AHYPO_011285 AHYPO_011294 AHYPO_011299 AHYPO_011306 AHYPO_011309 AHYPO_011311 AHYPO_011313 AHYPO_011314 AHYPO_011318 AHYPO_011327 AHYPO_011328
AHYPO_011329 AHYPO_011333 AHYPO_011335 AHYPO_011340 AHYPO_011349 AHYPO_011351 AHYPO_011352 AHYPO_011353 AHYPO_011360 AHYPO_011363 AHYPO_011364 AHYPO_011367 AHYPO_011368 AHYPO_011371 AHYPO_011378 AHYPO_011380 AHYPO_011383 AHYPO_011388 AHYPO_011397 AHYPO_011398 AHYPO_011399 AHYPO_011400 AHYPO_011401 AHYPO_011406 AHYPO_011407
AHYPO_011410 AHYPO_011414 AHYPO_011430 AHYPO_011439 AHYPO_011442 AHYPO_011445 AHYPO_011452 AHYPO_011456 AHYPO_011461 AHYPO_011463 AHYPO_011465 AHYPO_011466 AHYPO_011467 AHYPO_011473 AHYPO_011475 AHYPO_011476 AHYPO_011486 AHYPO_011487 AHYPO_011490 AHYPO_011491 AHYPO_011492 AHYPO_011498 AHYPO_011501 AHYPO_011514 AHYPO_011516
AHYPO_011521 AHYPO_011522 AHYPO_011527 AHYPO_011529 AHYPO_011530 AHYPO_011535 AHYPO_011536 AHYPO_011538 AHYPO_011546 AHYPO_011549 AHYPO_011550 AHYPO_011552 AHYPO_011553 AHYPO_011556 AHYPO_011557 AHYPO_011561 AHYPO_011565 AHYPO_011580 AHYPO_011582 AHYPO_011588 AHYPO_011597 AHYPO_011599 AHYPO_011607 AHYPO_011609 AHYPO_011611
AHYPO_011614 AHYPO_011616 AHYPO_011617 AHYPO_011619 AHYPO_011633 AHYPO_011644 AHYPO_011653 AHYPO_011654 AHYPO_011663 AHYPO_011668 AHYPO_011671 AHYPO_011676 AHYPO_011685 AHYPO_011688 AHYPO_011701 AHYPO_011703 AHYPO_011704 AHYPO_011707 AHYPO_011712 AHYPO_011718 AHYPO_011729 AHYPO_011732 AHYPO_011741 AHYPO_011746 AHYPO_011747
AHYPO_011748 AHYPO_011763 AHYPO_011769 AHYPO_011773 AHYPO_011786 AHYPO_011787 AHYPO_011806 AHYPO_011812 AHYPO_011816 AHYPO_011818 AHYPO_011824 AHYPO_011828 AHYPO_011830 AHYPO_011831 AHYPO_011837 AHYPO_011843 AHYPO_011844 AHYPO_011847 AHYPO_011849 AHYPO_011851 AHYPO_011853 AHYPO_011855 AHYPO_011857 AHYPO_011860 AHYPO_011875
AHYPO_011880 AHYPO_011885 AHYPO_011891 AHYPO_011894 AHYPO_011903 AHYPO_011908 AHYPO_011910 AHYPO_011911 AHYPO_011914 AHYPO_011920 AHYPO_011925 AHYPO_011936 AHYPO_011940 AHYPO_011942 AHYPO_011943 AHYPO_011946 AHYPO_011953 AHYPO_011954 AHYPO_011955 AHYPO_011960 AHYPO_011963 AHYPO_011965 AHYPO_011983 AHYPO_011985 AHYPO_011990
AHYPO_012009 AHYPO_012020 AHYPO_012035 AHYPO_012043 AHYPO_012046 AHYPO_012056 AHYPO_012069 AHYPO_012072 AHYPO_012076 AHYPO_012081 AHYPO_012091 AHYPO_012092 AHYPO_012094 AHYPO_012096 AHYPO_012102 AHYPO_012104 AHYPO_012111 AHYPO_012118 AHYPO_012121 AHYPO_012131 AHYPO_012134 AHYPO_012148 AHYPO_012152 AHYPO_012165 AHYPO_012167
AHYPO_012168 AHYPO_012170 AHYPO_012173 AHYPO_012179 AHYPO_012181 AHYPO_012183 AHYPO_012190 AHYPO_012192 AHYPO_012193 AHYPO_012199 AHYPO_012206 AHYPO_012210 AHYPO_012214 AHYPO_012219 AHYPO_012222 AHYPO_012227 AHYPO_012234 AHYPO_012235 AHYPO_012236 AHYPO_012240 AHYPO_012242 AHYPO_012248 AHYPO_012255 AHYPO_012261 AHYPO_012262
AHYPO_012263 AHYPO_012277 AHYPO_012282 AHYPO_012293 AHYPO_012295 AHYPO_012296 AHYPO_012306 AHYPO_012308 AHYPO_012311 AHYPO_012326 AHYPO_012327 AHYPO_012331 AHYPO_012334 AHYPO_012337 AHYPO_012340 AHYPO_012347 AHYPO_012349 AHYPO_012350 AHYPO_012352 AHYPO_012354 AHYPO_012360 AHYPO_012362 AHYPO_012364 AHYPO_012367 AHYPO_012371
AHYPO_012373 AHYPO_012378 AHYPO_012383 AHYPO_012384 AHYPO_012386 AHYPO_012399 AHYPO_012400 AHYPO_012404 AHYPO_012405 AHYPO_012406 AHYPO_012407 AHYPO_012414 AHYPO_012418 AHYPO_012427 AHYPO_012436 AHYPO_012440 AHYPO_012453 AHYPO_012455 AHYPO_012458 AHYPO_012460 AHYPO_012474 AHYPO_012478 AHYPO_012480 AHYPO_012491 AHYPO_012493
AHYPO_012494 AHYPO_012515 AHYPO_012521 AHYPO_012522 AHYPO_012523 AHYPO_012528 AHYPO_012531 AHYPO_012533 AHYPO_012536 AHYPO_012542 AHYPO_012551 AHYPO_012554 AHYPO_012557 AHYPO_012572 AHYPO_012573 AHYPO_012574 AHYPO_012575 AHYPO_012583 AHYPO_012586 AHYPO_012594 AHYPO_012608 AHYPO_012613 AHYPO_012615 AHYPO_012621 AHYPO_012627
AHYPO_012630 AHYPO_012632 AHYPO_012633 AHYPO_012636 AHYPO_012644 AHYPO_012648 AHYPO_012649 AHYPO_012654 AHYPO_012657 AHYPO_012663 AHYPO_012664 AHYPO_012667 AHYPO_012675 AHYPO_012679 AHYPO_012685 AHYPO_012687 AHYPO_012688 AHYPO_012696 AHYPO_012697 AHYPO_012702 AHYPO_012706 AHYPO_012707 AHYPO_012708 AHYPO_012718 AHYPO_012727
AHYPO_012731 AHYPO_012734 AHYPO_012737 AHYPO_012764 AHYPO_012781 AHYPO_012782 AHYPO_012785 AHYPO_012786 AHYPO_012790 AHYPO_012794 AHYPO_012803 AHYPO_012808 AHYPO_012821 AHYPO_012837 AHYPO_012846 AHYPO_012855 AHYPO_012858 AHYPO_012862 AHYPO_012865 AHYPO_012867 AHYPO_012869 AHYPO_012878 AHYPO_012886 AHYPO_012891 AHYPO_012895
AHYPO_012903 AHYPO_012904 AHYPO_012907 AHYPO_012909 AHYPO_012913 AHYPO_012927 AHYPO_012928 AHYPO_012932 AHYPO_012935 AHYPO_012936 AHYPO_012948 AHYPO_012957 AHYPO_012958 AHYPO_012961 AHYPO_012965 AHYPO_012970 AHYPO_012975 AHYPO_012991 AHYPO_012993 AHYPO_012994 AHYPO_012998 AHYPO_013010 AHYPO_013012 AHYPO_013023 AHYPO_013028
AHYPO_013030 AHYPO_013039 AHYPO_013040 AHYPO_013045 AHYPO_013046 AHYPO_013055 AHYPO_013065 AHYPO_013066 AHYPO_013067 AHYPO_013075 AHYPO_013079 AHYPO_013086 AHYPO_013089 AHYPO_013091 AHYPO_013102 AHYPO_013105 AHYPO_013107 AHYPO_013108 AHYPO_013111 AHYPO_013112 AHYPO_013119 AHYPO_013124 AHYPO_013125 AHYPO_013128 AHYPO_013130
AHYPO_013133 AHYPO_013134 AHYPO_013135 AHYPO_013148 AHYPO_013149 AHYPO_013155 AHYPO_013164 AHYPO_013185 AHYPO_013190 AHYPO_013198 AHYPO_013207 AHYPO_013208 AHYPO_013211 AHYPO_013217 AHYPO_013219 AHYPO_013220 AHYPO_013221 AHYPO_013227 AHYPO_013230 AHYPO_013232 AHYPO_013233 AHYPO_013236 AHYPO_013240 AHYPO_013245 AHYPO_013252
AHYPO_013255 AHYPO_013264 AHYPO_013265 AHYPO_013269 AHYPO_013271 AHYPO_013273 AHYPO_013275 AHYPO_013276 AHYPO_013277 AHYPO_013281 AHYPO_013290 AHYPO_013291 AHYPO_013295 AHYPO_013296 AHYPO_013298 AHYPO_013299 AHYPO_013304 AHYPO_013307 AHYPO_013311 AHYPO_013312 AHYPO_013325 AHYPO_013329 AHYPO_013331 AHYPO_013334 AHYPO_013335
AHYPO_013336 AHYPO_013345 AHYPO_013346 AHYPO_013347 AHYPO_013349 AHYPO_013351 AHYPO_013357 AHYPO_013361 AHYPO_013362 AHYPO_013376 AHYPO_013379 AHYPO_013391 AHYPO_013400 AHYPO_013402 AHYPO_013411 AHYPO_013412 AHYPO_013413 AHYPO_013416 AHYPO_013423 AHYPO_013433 AHYPO_013448 AHYPO_013450 AHYPO_013452 AHYPO_013459 AHYPO_013463
AHYPO_013470 AHYPO_013480 AHYPO_013483 AHYPO_013484 AHYPO_013487 AHYPO_013489 AHYPO_013491 AHYPO_013503 AHYPO_013509 AHYPO_013510 AHYPO_013513 AHYPO_013514 AHYPO_013521 AHYPO_013527 AHYPO_013532 AHYPO_013534 AHYPO_013539 AHYPO_013540 AHYPO_013545 AHYPO_013546 AHYPO_013553 AHYPO_013556 AHYPO_013557 AHYPO_013561 AHYPO_013570
AHYPO_013571 AHYPO_013573 AHYPO_013574 AHYPO_013582 AHYPO_013585 AHYPO_013586 AHYPO_013593 AHYPO_013597 AHYPO_013603 AHYPO_013612 AHYPO_013615 AHYPO_013617 AHYPO_013633 AHYPO_013634 AHYPO_013637 AHYPO_013640 AHYPO_013646 AHYPO_013648 AHYPO_013649 AHYPO_013650 AHYPO_013658 AHYPO_013659 AHYPO_013664 AHYPO_013668 AHYPO_013670
AHYPO_013675 AHYPO_013682 AHYPO_013689 AHYPO_013695 AHYPO_013701 AHYPO_013704 AHYPO_013705 AHYPO_013706 AHYPO_013712 AHYPO_013714 AHYPO_013723 AHYPO_013725 AHYPO_013732 AHYPO_013733 AHYPO_013738 AHYPO_013741 AHYPO_013747 AHYPO_013748 AHYPO_013750 AHYPO_013756 AHYPO_013766 AHYPO_013767 AHYPO_013769 AHYPO_013771 AHYPO_013772
AHYPO_013775 AHYPO_013780 AHYPO_013782 AHYPO_013787 AHYPO_013789 AHYPO_013800 AHYPO_013801 AHYPO_013805 AHYPO_013831 AHYPO_013833 AHYPO_013834 AHYPO_013842 AHYPO_013843 AHYPO_013844 AHYPO_013847 AHYPO_013848 AHYPO_013849 AHYPO_013852 AHYPO_013857 AHYPO_013858 AHYPO_013869 AHYPO_013872 AHYPO_013876 AHYPO_013878 AHYPO_013880
AHYPO_013888 AHYPO_013898 AHYPO_013903 AHYPO_013914 AHYPO_013918 AHYPO_013919 AHYPO_013922 AHYPO_013926 AHYPO_013928 AHYPO_013929 AHYPO_013931 AHYPO_013936 AHYPO_013940 AHYPO_013941 AHYPO_013943 AHYPO_013952 AHYPO_013956 AHYPO_013962 AHYPO_013969 AHYPO_013974 AHYPO_013975 AHYPO_013976 AHYPO_013985 AHYPO_013987 AHYPO_013999
AHYPO_014009 AHYPO_014013 AHYPO_014018 AHYPO_014021 AHYPO_014022 AHYPO_014023 AHYPO_014030 AHYPO_014032 AHYPO_014037 AHYPO_014038 AHYPO_014040 AHYPO_014044 AHYPO_014053 AHYPO_014055 AHYPO_014061 AHYPO_014066 AHYPO_014072 AHYPO_014073 AHYPO_014078 AHYPO_014081 AHYPO_014082 AHYPO_014086 AHYPO_014087 AHYPO_014088 AHYPO_014099
AHYPO_014101 AHYPO_014103 AHYPO_014106 AHYPO_014118 AHYPO_014122 AHYPO_014124 AHYPO_014125 AHYPO_014131 AHYPO_014133 AHYPO_014135 AHYPO_014139 AHYPO_014145 AHYPO_014149 AHYPO_014157 AHYPO_014168 AHYPO_014171 AHYPO_014173 AHYPO_014187 AHYPO_014196 AHYPO_014204 AHYPO_014205 AHYPO_014206 AHYPO_014208 AHYPO_014218 AHYPO_014224
AHYPO_014228 AHYPO_014235 AHYPO_014242 AHYPO_014245 AHYPO_014246 AHYPO_014247 AHYPO_014249 AHYPO_014250 AHYPO_014274 AHYPO_014275 AHYPO_014278 AHYPO_014283 AHYPO_014286 AHYPO_014287 AHYPO_014295 AHYPO_014296 AHYPO_014298 AHYPO_014299 AHYPO_014303 AHYPO_014310 AHYPO_014327 AHYPO_014329 AHYPO_014331 AHYPO_014332 AHYPO_014342
AHYPO_014354 AHYPO_014355 AHYPO_014365 AHYPO_014371 AHYPO_014386 AHYPO_014388 AHYPO_014389 AHYPO_014390 AHYPO_014391 AHYPO_014394 AHYPO_014395 AHYPO_014396 AHYPO_014402 AHYPO_014407 AHYPO_014418 AHYPO_014422 AHYPO_014427 AHYPO_014430 AHYPO_014433 AHYPO_014438 AHYPO_014439 AHYPO_014440 AHYPO_014448 AHYPO_014454 AHYPO_014455
AHYPO_014460 AHYPO_014464 AHYPO_014474 AHYPO_014477 AHYPO_014478 AHYPO_014482 AHYPO_014484 AHYPO_014491 AHYPO_014499 AHYPO_014504 AHYPO_014506 AHYPO_014513 AHYPO_014516 AHYPO_014517 AHYPO_014522 AHYPO_014524 AHYPO_014525 AHYPO_014528 AHYPO_014530 AHYPO_014532 AHYPO_014543 AHYPO_014544 AHYPO_014576 AHYPO_014577 AHYPO_014579
AHYPO_014589 AHYPO_014617 AHYPO_014620 AHYPO_014623 AHYPO_014626 AHYPO_014627 AHYPO_014633 AHYPO_014635 AHYPO_014639 AHYPO_014641 AHYPO_014643 AHYPO_014645 AHYPO_014646 AHYPO_014655 AHYPO_014659 AHYPO_014661 AHYPO_014664 AHYPO_014674 AHYPO_014677 AHYPO_014684 AHYPO_014689 AHYPO_014691 AHYPO_014692 AHYPO_014696 AHYPO_014697
AHYPO_014701 AHYPO_014704 AHYPO_014708 AHYPO_014715 AHYPO_014717 AHYPO_014720 AHYPO_014731 AHYPO_014740 AHYPO_014745 AHYPO_014746 AHYPO_014747 AHYPO_014749 AHYPO_014752 AHYPO_014753 AHYPO_014758 AHYPO_014779 AHYPO_014780 AHYPO_014784 AHYPO_014790 AHYPO_014796 AHYPO_014800 AHYPO_014805 AHYPO_014813 AHYPO_014817 AHYPO_014821
AHYPO_014822 AHYPO_014833 AHYPO_014835 AHYPO_014837 AHYPO_014843 AHYPO_014849 AHYPO_014861 AHYPO_014864 AHYPO_014865 AHYPO_014868 AHYPO_014874 AHYPO_014885 AHYPO_014889 AHYPO_014918 AHYPO_014920 AHYPO_014921 AHYPO_014924 AHYPO_014925 AHYPO_014929 AHYPO_014933 AHYPO_014935 AHYPO_014944 AHYPO_014952 AHYPO_014958 AHYPO_014962
AHYPO_014966 AHYPO_014967 AHYPO_014975 AHYPO_014976 AHYPO_014978 AHYPO_014979 AHYPO_014985 AHYPO_014988 AHYPO_014989 AHYPO_014993 AHYPO_014999 AHYPO_015000 AHYPO_015006 AHYPO_015014 AHYPO_015016 AHYPO_015024 AHYPO_015028 AHYPO_015029 AHYPO_015031 AHYPO_015036 AHYPO_015040 AHYPO_015046 AHYPO_015048 AHYPO_015052 AHYPO_015053
AHYPO_015057 AHYPO_015069 AHYPO_015076 AHYPO_015080 AHYPO_015084 AHYPO_015090 AHYPO_015095 AHYPO_015098 AHYPO_015099 AHYPO_015102 AHYPO_015105 AHYPO_015112 AHYPO_015113 AHYPO_015114 AHYPO_015118 AHYPO_015124 AHYPO_015125 AHYPO_015132 AHYPO_015133 AHYPO_015138 AHYPO_015142 AHYPO_015143 AHYPO_015145 AHYPO_015146 AHYPO_015148
AHYPO_015149 AHYPO_015151 AHYPO_015155 AHYPO_015158 AHYPO_015161 AHYPO_015166 AHYPO_015175 AHYPO_015179 AHYPO_015182 AHYPO_015184 AHYPO_015185 AHYPO_015186 AHYPO_015188 AHYPO_015189 AHYPO_015190 AHYPO_015196 AHYPO_015197 AHYPO_015202 AHYPO_015205 AHYPO_015207 AHYPO_015217 AHYPO_015218 AHYPO_015219 AHYPO_015227 AHYPO_015241
